Nitrate assimilation

Organism: Papaver somniferum
Source: Plant Reactome R-PSO-1119291; GO: nitrate assimilation (GO:0042128)

Inferred computationally, by protein orthology, from the curated rice pathway; names of forms and residue numbers follow that pathway's proteins.

Part of: Inorganic nutrients metabolism

Steps (the source gives no order):

Step 1: Formation of L-Gln from L-Glu in cytosol
NH3 + ATP + L-Glu => ADP + L-Gln + Pi
Takes place in: cytosol
Enzyme or catalyst: Homologues of glutamate-ammonia ligase, glutamine synthetase activity (EC 6.3.1.2)
Where:
  L-Glu = L-glutamate(1-)
  L-Gln = L-glutamine zwitterion
  Homologues of glutamate-ammonia ligase = any of LOC113357290, LOC113310554
Leads on, in another pathway, to: L-glutamine+2-oxaloglutarate+ 2 reduced ferredoxins->2 L-glutamate+2 oxidized ferredoxins (in Glutamate biosynthesis V); glutamate synthesis (NADH dependent) plastidic (in Glutamate biosynthesis IV)

Step 2: nitrate reductase (NADH)
H+ + NADH + NO3- => H2O + NAD+ + Nitrite
Takes place in: cytosol
Enzyme or catalyst: LOC113356231, nitrate reductase (NADH) activity (EC 1.7.1.1)
Where:
  NO3- = nitrate

Genes (3): LOC113310554, LOC113356231, LOC113357290